MapMan bin: RNA biosynthesis > transcriptional regulation > AP2/ERF  transcription factor superfamily > transcription factor (AP2)
Species: Tripterygium wilfordii
Database: MapMan bin assignment (PLAZA 5.0)
Identifier: 15.5.7.3
Parent bin: RNA biosynthesis > transcriptional regulation > AP2/ERF  transcription factor superfamily

Genes assigned to this bin (34):
- TWI09G1505
- TWI12G0589
- TWI12G1460
- TWI15G0117
- TWI15G0394
- TWI18G0638
- TWI18G0664
- TWI31G0284
- TWI32G0369
- TWI34G0065
- TWI34G0104
- TWI36G0342
- TWI36G0496
- TWI36G1621
- TWI38G0877
- TWI38G1427
- TWI53G0031
- TWI53G0559
- TWI53G1154
- TWI56G0187
- TWI60G0337
- TWI60G0649
- TWI63G1070
- TWI63G1751
- TWI63G1847
- TWI73G0321
- TWI74G0858
- TWI74G0907
- TWI75G0775
- TWI75G1516
- TWI77G0091
- TWI77G0997
- TWI79G0541
- TWI79G0775
